Pathway: Aminoacyl-tRNA biosynthesis - Paraburkholderia hospita
KEGG pathway phs00970
Organism: Paraburkholderia hospita (Prokaryotes > Bacteria > Betaproteobacteria > Paraburkholderia)
The steps and any description are KEGG's general ones. This genome's genes are matched to them by orthology.
Class: Genetic Information Processing > Translation

Reactions:
L-Tyrosine => L-Tyrosyl-tRNA(Tyr). ATP + L-Tyrosine + tRNA(Tyr) <=> AMP + Diphosphate + L-Tyrosyl-tRNA(Tyr) (R02918, EC 6.1.1.1). Catalysed by tyrosyl-tRNA synthetase: C2L64_15320.
L-Alanine => L-Alanyl-tRNA. ATP + L-Alanine + tRNA(Ala) <=> AMP + Diphosphate + L-Alanyl-tRNA (R03038, EC 6.1.1.7). Catalysed by alanyl-tRNA synthetase: C2L64_05050.
L-Arginine => L-Arginyl-tRNA(Arg). ATP + L-Arginine + tRNA(Arg) <=> AMP + Diphosphate + L-Arginyl-tRNA(Arg) (R03646, EC 6.1.1.19). Catalysed by arginyl-tRNA synthetase: C2L64_01200.
L-Asparaginyl-tRNA(Asn) => L-Aspartyl-tRNA(Asn). L-Asparaginyl-tRNA(Asn) + L-Glutamate + Orthophosphate + ADP <=> L-Aspartyl-tRNA(Asn) + L-Glutamine + ATP + H2O (R04212, EC 6.3.5.6). Catalysed by aspartyl-tRNA(Asn)/glutamyl-tRNA(Gln) amidotransferase subunit A: C2L64_03985, C2L64_12750, C2L64_00255, C2L64_43800; aspartyl-tRNA(Asn)/glutamyl-tRNA(Gln) amidotransferase subunit B: gatB (C2L64_00260); aspartyl-tRNA(Asn)/glutamyl-tRNA(Gln) amidotransferase subunit C: C2L64_00250.
L-Cysteine => L-Cysteinyl-tRNA(Cys). ATP + L-Cysteine + tRNA(Cys) <=> AMP + Diphosphate + L-Cysteinyl-tRNA(Cys) (R03650, EC 6.1.1.16). Catalysed by cysteinyl-tRNA synthetase: C2L64_06290, C2L64_42160; cysteinyl-tRNA synthetase, unknown class: C2L64_26475.
L-Glutamine => Glutaminyl-tRNA. ATP + L-Glutamine + tRNA(Gln) <=> AMP + Diphosphate + Glutaminyl-tRNA (R03652, EC 6.1.1.18). Catalysed by glutaminyl-tRNA synthetase: C2L64_05030.
Glutaminyl-tRNA => L-Glutamyl-tRNA(Gln). Glutaminyl-tRNA + L-Glutamate + Orthophosphate + ADP <=> L-Glutamyl-tRNA(Gln) + L-Glutamine + ATP + H2O (R03905, EC 6.3.5.7). Catalysed by aspartyl-tRNA(Asn)/glutamyl-tRNA(Gln) amidotransferase subunit A: C2L64_03985, C2L64_12750, C2L64_00255, C2L64_43800; aspartyl-tRNA(Asn)/glutamyl-tRNA(Gln) amidotransferase subunit B: gatB; aspartyl-tRNA(Asn)/glutamyl-tRNA(Gln) amidotransferase subunit C: C2L64_00250.
Glycine => Glycyl-tRNA(Gly). ATP + Glycine + tRNA(Gly) <=> AMP + Diphosphate + Glycyl-tRNA(Gly) (R03654, EC 6.1.1.14). Catalysed by glycyl-tRNA synthetase alpha chain: glyQ (C2L64_02265); glycyl-tRNA synthetase beta chain: C2L64_02260.
L-Histidine => L-Histidyl-tRNA(His). ATP + L-Histidine + tRNA(His) <=> AMP + Diphosphate + L-Histidyl-tRNA(His) (R03655, EC 6.1.1.21). Catalysed by histidyl-tRNA synthetase: C2L64_06130.
L-Isoleucine => L-Isoleucyl-tRNA(Ile). ATP + L-Isoleucine + tRNA(Ile) <=> AMP + Diphosphate + L-Isoleucyl-tRNA(Ile) (R03656, EC 6.1.1.5). Catalysed by isoleucyl-tRNA synthetase: C2L64_03180.
L-Leucine => L-Leucyl-tRNA. ATP + L-Leucine + tRNA(Leu) <=> AMP + Diphosphate + L-Leucyl-tRNA (R03657, EC 6.1.1.4). Catalysed by leucyl-tRNA synthetase: C2L64_15460.
L-Lysine => L-Lysyl-tRNA. ATP + L-Lysine + tRNA(Lys) <=> AMP + Diphosphate + L-Lysyl-tRNA (R03658, EC 6.1.1.6). Catalysed by lysyl-tRNA synthetase, class II: lysS (C2L64_05965).
L-Methionine => L-Methionyl-tRNA. ATP + L-Methionine + tRNA(Met) <=> AMP + Diphosphate + L-Methionyl-tRNA (R03659, EC 6.1.1.10). Catalysed by methionyl-tRNA synthetase: C2L64_12320.
L-Methionyl-tRNA + 10-Formyltetrahydrofolate <=> Tetrahydrofolate + N-Formylmethionyl-tRNA (R03940, EC 2.1.2.9). Catalysed by methionyl-tRNA formyltransferase: C2L64_00160, C2L64_09285.
L-Phenylalanine => L-Phenylalanyl-tRNA(Phe). ATP + L-Phenylalanine + tRNA(Phe) <=> AMP + Diphosphate + L-Phenylalanyl-tRNA(Phe) (R03660, EC 6.1.1.20). Catalysed by phenylalanyl-tRNA synthetase alpha chain: C2L64_05355; phenylalanyl-tRNA synthetase beta chain: C2L64_05360.
L-Proline => L-Prolyl-tRNA(Pro). ATP + L-Proline + tRNA(Pro) <=> AMP + Diphosphate + L-Prolyl-tRNA(Pro) (R03661, EC 6.1.1.15). Catalysed by prolyl-tRNA synthetase: C2L64_15760.
L-Serine => L-Seryl-tRNA(Ser). ATP + L-Serine + tRNA(Ser) <=> AMP + Diphosphate + L-Seryl-tRNA(Ser) (R03662, EC 6.1.1.11). Catalysed by seryl-tRNA synthetase: C2L64_03550.
L-Threonine => L-Threonyl-tRNA(Thr). ATP + L-Threonine + tRNA(Thr) <=> AMP + Diphosphate + L-Threonyl-tRNA(Thr) (R03663, EC 6.1.1.3). Catalysed by threonyl-tRNA synthetase: C2L64_05335.
L-Tryptophan => L-Tryptophanyl-tRNA(Trp). ATP + L-Tryptophan + tRNA(Trp) <=> AMP + Diphosphate + L-Tryptophanyl-tRNA(Trp) (R03664, EC 6.1.1.2). Catalysed by tryptophanyl-tRNA synthetase: trpS (C2L64_48420), C2L64_06080.
L-Valine => L-Valyl-tRNA(Val). ATP + L-Valine + tRNA(Val) <=> AMP + Diphosphate + L-Valyl-tRNA(Val) (R03665, EC 6.1.1.9). Catalysed by valyl-tRNA synthetase: C2L64_05160.
L-Aspartate => L-Aspartyl-tRNA(Asp). tRNA(Asp) + L-Aspartate + ATP <=> L-Aspartyl-tRNA(Asp) + Diphosphate + AMP (R05577, EC 6.1.1.12). Catalysed by aspartyl-tRNA synthetase: C2L64_02140.
L-Glutamate => L-Glutamyl-tRNA(Glu). tRNA(Glu) + L-Glutamate + ATP <=> L-Glutamyl-tRNA(Glu) + Diphosphate + AMP (R05578, EC 6.1.1.17). Catalysed by glutamyl-tRNA synthetase: C2L64_06360.
L-Serine => L-Seryl-tRNA(Sec). ATP + L-Serine + tRNA(Sec) <=> AMP + Diphosphate + L-Seryl-tRNA(Sec) (R08218, EC 6.1.1.11). Catalysed by seryl-tRNA synthetase: C2L64_03550.
L-Seryl-tRNA(Sec) => L-Selenocysteinyl-tRNA(Sec). L-Seryl-tRNA(Sec) + Selenophosphoric acid <=> L-Selenocysteinyl-tRNA(Sec) + Orthophosphate (R08219, EC 2.9.1.1). Catalysed by L-seryl-tRNA(Ser) seleniumtransferase: C2L64_20145.

Other genes on the map:
C2L64_00660: tRNA-Ala [K14218]
C2L64_06365: tRNA-Ala [K14218]
C2L64_11255: tRNA-Ala [K14218]
C2L64_30965: tRNA-Ala [K14218]
C2L64_16965: tRNA-Ala [K14218]
C2L64_16010: tRNA-Ala [K14218]
C2L64_23030: tRNA-Ala [K14218]
C2L64_27705: tRNA-Ala [K14218]
C2L64_07400: tRNA-Ala [K14218]
C2L64_17770: tRNA-Arg [K14219]
C2L64_03745: tRNA-Arg [K14219]
C2L64_03740: tRNA-Arg [K14219]
C2L64_12015: tRNA-Arg [K14219]
C2L64_04995: tRNA-Arg [K14219]
C2L64_04470: tRNA-Asn [K14220]
C2L64_04465: tRNA-Asn [K14220]
C2L64_06385: tRNA-Asp [K14221]
C2L64_08770: tRNA-Asp [K14221]
C2L64_06375: tRNA-Asp [K14221]
C2L64_04740: tRNA-Cys [K14222]
C2L64_23350: tRNA-Gln [K14223]
C2L64_01760: tRNA-Gln [K14223]
C2L64_06370: tRNA-Glu [K14224]
C2L64_06380: tRNA-Glu [K14224]
C2L64_03375: tRNA-Gly [K14225]
C2L64_16945: tRNA-Gly [K14225]
C2L64_04730: tRNA-Gly [K14225]
C2L64_04735: tRNA-Gly [K14225]
C2L64_09705: tRNA-His [K14226]
C2L64_07395: tRNA-Ile [K14227]
C2L64_11260: tRNA-Ile [K14227]
C2L64_16970: tRNA-Ile [K14227]
C2L64_23025: tRNA-Ile [K14227]
C2L64_16015: tRNA-Ile [K14227]
C2L64_27710: tRNA-Ile [K14227]
C2L64_30970: tRNA-Ile [K14227]
C2L64_09915: tRNA-Leu [K14228]
C2L64_03345: tRNA-Leu [K14228]
C2L64_09910: tRNA-Leu [K14228]
C2L64_08820: tRNA-Leu [K14228]
C2L64_11455: tRNA-Leu [K14228]
C2L64_00110: tRNA-Lys [K14229]
C2L64_14655: tRNA-Lys [K14229]
C2L64_09810: tRNA-Met [K14230]
C2L64_37535: tRNA-Met [K14230]
C2L64_45905: tRNA-Met [K14230]
C2L64_02425: tRNA-Met [K14230]
C2L64_05800: tRNA-Met [K14230]
C2L64_00195: tRNA-Phe [K14231]
C2L64_05375: tRNA-Pro [K14232]
C2L64_15805: tRNA-Pro [K14232]
C2L64_04950: tRNA-Pro [K14232]
C2L64_06315: tRNA-Ser [K14233]
C2L64_11045: tRNA-Ser [K14233]
C2L64_03555: tRNA-Ser [K14233]
C2L64_03690: tRNA-Ser [K14233]
C2L64_16940: tRNA-Thr [K14234]
C2L64_03815: tRNA-Thr [K14234]
C2L64_16325: tRNA-Thr [K14234]
C2L64_16930: tRNA-Trp [K14235]
C2L64_16950: tRNA-Tyr [K14236]
C2L64_13650: tRNA-Tyr [K14236]
C2L64_05330: tRNA-Val [K14237]
C2L64_28645: tRNA-Val [K14237]
C2L64_04800: tRNA-Val [K14237]
C2L64_08775: tRNA-Val [K14237]
C2L64_20155: tRNA-Sec [K14238]
